Organism: Microvirga lupini. Proteins placed by automatic annotation (unreviewed entries).

Sub-pathway: thiamine diphosphate from thiamine phosphate
Step 1 of 1: thiamine-phosphate kinase (EC 2.7.4.16). Genes: thiL (FHR70_002971, A0A7W4VN58)
  thiamine phosphate + ATP = thiamine diphosphate + ADP [RHEA:15913]

Pathway: thiamine diphosphate biosynthesis (cofactor biosynthesis) in Microvirga lupini.
